Organism: Erigeron canadensis
Source: MapMan bin assignment (PLAZA 5.0)

Genes assigned to this bin (6):
ECA203G0002, ECA233G2441, ECA234G0203, ECA234G2161, ECA236G3940, ECA240G0081

MapMan bin: Multi-process regulation > RAM (Regulation of Ace2 and Morphogenesis) signalling > scaffold component (MO25)
Identifier: 27.12.4
Parent bin: Multi-process regulation > RAM (Regulation of Ace2 and Morphogenesis) signalling
